A KEGG organism pathway
Organism: Micromonospora chalcea (Prokaryotes > Bacteria > Actinomycetota > Micromonospora)
Derived from the reference map by orthology, which does not show that the pathway is active here.

Reaction sequence 1
(1) Phosphoenolpyruvate + CO2 => Oxaloacetate. Orthophosphate + Oxaloacetate <=> H2O + Phosphoenolpyruvate + CO2 (R00345, EC 4.1.1.31). Catalysed by phosphoenolpyruvate carboxylase: ppc (PVK74_25665).
(2) Oxaloacetate => (S)-Malate. (S)-Malate + NAD+ <=> Oxaloacetate + NADH + H+ (R00342, EC 1.1.1.37). Catalysed by malate dehydrogenase: PVK74_17090.

Reaction sequence 2 (genes listed for only part of it)
(1) CO2 + D-Ribulose 1,5-bisphosphate => 3-Phospho-D-glycerate. Reaction R00024. No gene is listed for this step.
(2) 3-Phospho-D-glycerate => 3-Phospho-D-glyceroyl phosphate. ATP + 3-Phospho-D-glycerate <=> ADP + 3-Phospho-D-glyceroyl phosphate (R01512, EC 2.7.2.3). Catalysed by phosphoglycerate kinase: PVK74_11755.
(3) 3-Phospho-D-glyceroyl phosphate => D-Glyceraldehyde 3-phosphate. D-Glyceraldehyde 3-phosphate + Orthophosphate + NAD+ <=> 3-Phospho-D-glyceroyl phosphate + NADH + H+ (R01061, EC 1.2.1.12). Catalysed by glyceraldehyde 3-phosphate dehydrogenase (phosphorylating): gap (PVK74_11760).
(4) D-Glyceraldehyde 3-phosphate <=> Glycerone phosphate (R01015, EC 5.3.1.1). Catalysed by triosephosphate isomerase (TIM): tpiA (PVK74_11750).
(5) D-Glyceraldehyde 3-phosphate + Glycerone phosphate => D-Fructose 1,6-bisphosphate. D-Fructose 1,6-bisphosphate <=> Glycerone phosphate + D-Glyceraldehyde 3-phosphate (R01068, EC 4.1.2.13). Catalysed by fructose-bisphosphate aldolase, class II: fbaA (PVK74_21955).
(6) D-Fructose 1,6-bisphosphate => D-Fructose 6-phosphate. D-Fructose 1,6-bisphosphate + H2O <=> D-Fructose 6-phosphate + Orthophosphate (R00762, EC 3.1.3.11). Catalysed by fructose-1,6-bisphosphatase II: glpX (PVK74_25610).
(7) D-Fructose 6-phosphate + D-Glyceraldehyde 3-phosphate <=> D-Erythrose 4-phosphate + D-Xylulose 5-phosphate (R01067, EC 2.2.1.1). Catalysed by transketolase: PVK74_06755, tkt (PVK74_11710), PVK74_20340.
(8) D-Erythrose 4-phosphate + Glycerone phosphate => Sedoheptulose 1,7-bisphosphate. Sedoheptulose 1,7-bisphosphate <=> Glycerone phosphate + D-Erythrose 4-phosphate (R01829, EC 4.1.2.13). Catalysed by fructose-bisphosphate aldolase, class II: fbaA.
(9) From the product of step 7: D-Erythrose 4-phosphate + D-Fructose 6-phosphate => Sedoheptulose 7-phosphate + D-Glyceraldehyde 3-phosphate. Sedoheptulose 7-phosphate + D-Glyceraldehyde 3-phosphate <=> D-Erythrose 4-phosphate + D-Fructose 6-phosphate (R08575, EC 2.2.1.2). Catalysed by transaldolase: tal (PVK74_11715).
(10) From the product of step 8: Sedoheptulose 1,7-bisphosphate => Sedoheptulose 7-phosphate. Reaction R01845. No gene is listed for this step.
(11) Sedoheptulose 7-phosphate + D-Glyceraldehyde 3-phosphate <=> D-Ribose 5-phosphate + D-Xylulose 5-phosphate (R01641, EC 2.2.1.1). Catalysed by transketolase: PVK74_06755, tkt, PVK74_20340.
(12) D-Ribose 5-phosphate <=> D-Ribulose 5-phosphate (R01056, EC 5.3.1.6). Catalysed by ribose 5-phosphate isomerase B: PVK74_14970.
(13) From the product of step 11: D-Xylulose 5-phosphate => D-Ribulose 5-phosphate. D-Ribulose 5-phosphate <=> D-Xylulose 5-phosphate (R01529, EC 5.1.3.1). Catalysed by ribulose-phosphate 3-epimerase: rpe (PVK74_02530).
(14) D-Ribulose 5-phosphate => D-Ribulose 1,5-bisphosphate. Reaction R01523. No gene is listed for this step.

Further reactions
  Pyruvate => Phosphoenolpyruvate. ATP + Pyruvate + Orthophosphate <=> AMP + Phosphoenolpyruvate + Diphosphate (R00206, EC 2.7.9.1). Catalysed by pyruvate, orthophosphate dikinase: ppdK (PVK74_02715), ppdK (PVK74_14320).

Name of this pathway: Carbon fixation in photosynthetic organisms - Micromonospora chalcea
KEGG pathway mchl00710
Class: Metabolism > Energy metabolism

Modules complete in this genome
  CAM (Crassulacean acid metabolism), dark (M00168)
